# Phytohormone action > signalling peptides > NCRP (non-cysteine-rich-peptide) category > PSY-peptide activity

Organism: Solanum tuberosum
Source: MapMan bin assignment (Mercator4 v7, UniTato)

Phytohormone action > signalling peptides > NCRP (non-cysteine-rich-peptide) category > PSY-peptide activity > PSY precursor polypeptide (7):
Soltu.DM.03G018420, Soltu.DM.03G022220, Soltu.DM.03G030080, Soltu.DM.06G013850, Soltu.DM.08G029730, Soltu.DM.12G017900, Sotub06g032800

10 > 11 > 1 > 12 > 2 (1):
- Soltu.DM.03G037560

Identifier: 10.11.1.12
Parent bin: Phytohormone action > signalling peptides > NCRP (non-cysteine-rich-peptide) category
Child terms with annotated genes: Phytohormone action > signalling peptides > NCRP (non-cysteine-rich-peptide) category > PSY-peptide activity > PSY precursor polypeptide (7); 10 > 11 > 1 > 12 > 2 (1)
